fatty acid α-oxidation I

Organism: Zea mays CML228
Source: MaizeGDB_E2P2_CML228 E2P2 pathway table (computationally predicted pathway/genome database)

Identifier: PWY-2501
Synonyms: fatty acid α-oxidation
Pathway class: Fatty Acid Degradation
Evidence in the reference record: experimental
References: PMID 12432929, 10938370, 10455113, 14522973, 12060227

Summary (from the reference record of this pathway):
Although β-oxidation is the major route for fatty acid degradation, fatty acids can also be subject to α- and ω-oxidation. In α-oxidation, a fatty acid is oxidized at the α-position (C-2) to give rise to a 2-hydroperoxy fatty acid. 2-hydroperoxy fatty acids are chemically unstable and are quickly converted to chain-shortened (by one carbon) fatty aldehydes through decarboxylation, or to 2-hydroxy fatty acids. The chain-shortened fatty aldehydes are further oxidized to free fatty acids which can enter the next round of α-oxidation. The conversion of the intermediate 2(R)-hydroperoxy fatty acids to 2(R)-hydroxy fatty acids may be spontaneous or catalyzed by a peroxidase[PMID 12432929]. The 70 kDa subunit of pea α-dioxygenase was shown possess such a peroxidase activity[PMID 10938370]. Similarly, the conversion of the chain-shortened aldehydes to corresponding fatty acids may be spontaneous or catalyzed by a NAD+ oxidoreductase. The 50 kDa subunit of pea α-dioxygenase was shown to have an aldehyde dehydrogenase activity with NAD+. Both polysaturated and unsaturated fatty acids are effective substrates in the pathway. Among the tested ones are laurate, palmitate, stearate, oleate, linoleate, linolenate, and arachidonate. In animal and human, α-oxidation is important to degrade β-methyl branched fatty acids which cannot be degraded through β-oxidation. The physiological role of fatty acid α-oxidation in plants is not clear. It is expected to be involved in chlorophyll/phytol degradation. It has also been suggested that the pathway may be related to seed germination (in the case of pea where α-dioxygenase is induced only during seed germination[PMID 10938370]) and plant response to wounding and plant-pathogen interactions (in the case of tobacco and Arabidopsis where α-dioxygenase is induced upon pathogen attack[PMID 14522973][PMID 12060227]).

Reaction steps:
1. a 2,3,4-saturated fatty acid + dioxygen => a (2R)-2-hydroperoxyfatty acid (EC 1.13.11; RXN-4121)
   no enzyme is linked to this step in the database
   follows step 3
2. a (2R)-2-hydroperoxyfatty acid + H+ => a fatty aldehyde + CO2 + H2O (RXN-4122; spontaneous)
3. a fatty aldehyde + NAD+ + H2O => a fatty acid + NADH + 2 H+ (EC 1.2.1.3; RXN-4142)
   enzyme: aldehyde dehydrogenase (NAD(+)), encoded by Zm00022ab192290, Zm00022ab337190, Zm00022ab346440, Zm00022ab441720
4. a (2R)-2-hydroperoxyfatty acid => a 2(R)-hydroxy fatty acid (RXN-4141)
   no enzyme is linked to this step in the database
   follows step 1

Genes (4): Zm00022ab192290, Zm00022ab337190, Zm00022ab346440, Zm00022ab441720
